RNA processing > RNA 3'-end processing > mRNA polyadenylation > Cleavage and Polyadenylation Specificity Factor (CPSF) complex > component Pfs2/FY
Magnolia biondii, MapMan bin assignment (PLAZA 5.0)

Identifier: 16.3.1.2.7
Parent bin: RNA processing > RNA 3'-end processing > mRNA polyadenylation > Cleavage and Polyadenylation Specificity Factor (CPSF) complex

Genes assigned to this bin (1):
- MBI02_g23406_MAGBIO
